MapMan bin: Coenzyme metabolism > tetrapyrrol biosynthesis > 5-aminolevulinic acid formation > glutamyl-tRNA reductase
Species: Galdieria sulphuraria
Database: MapMan bin assignment (Mercator4 X4, Ensembl Plants 39)
Identifier: 7.12.1.2
Parent bin: Coenzyme metabolism > tetrapyrrol biosynthesis > 5-aminolevulinic acid formation

Genes assigned to this bin (1):
- Gasu_39730 (glutamyl-tRNA reductase)
